A KEGG organism pathway
Organism: Alkalihalobacillus sp. LMS39 (Prokaryotes > Bacteria > Bacilli > Alkalihalobacillus)
Genes are placed on KEGG's reference pathway by orthology. The organism may not use every step.

## Interactions and regulation (reference wiring, genes placed by orthology)
  Orthophosphate is linked to the complex of pstB + pstA + pstC + MM271_19090 [pstS] (relation type not given).
  Tungstate is linked to the complex of MM271_13035 [tupC] + MM271_13040 [tupB] + MM271_13045 [tupA] (relation type not given).
  L-Glutamine is linked to the complex of MM271_02825 [glnQ]/MM271_04355 [glnQ] + MM271_02830 [glnP] + MM271_02835 [glnH] (relation type not given).
  Orthophosphoric monoester is linked to the complex of phnC + phnE/MM271_04360 [phnE]/MM271_04365 [phnE] + phnD/MM271_19000 [phnD] (relation type not given).
  Lipopolysaccharide is linked to the complex of MM271_22065 [wzt] + MM271_22070 [wzm] (relation type not given).
  Alkanesulfonate is linked to the complex of MM271_07895 [ssuB] + MM271_07890 [ssuC] + MM271_07885 [ssuA] (relation type not given).
  4-Amino-5-hydroxymethyl-2-methylpyrimidine/N-Formyl-4-amino-5-aminomethyl-2-methylpyrimidine is linked to the complex of MM271_17630 [thiZ] + MM271_17635 [thiX] + MM271_17640 [thiY] (relation type not given).
  Fe3+ is linked to the complex of MM271_01295 [afuC]/MM271_22160 [afuC] + MM271_01305 [afuB]/MM271_22165 [afuB] + MM271_01300 [afuA]/MM271_22170 [afuA] (relation type not given).
  Molybdate is linked to the complex of MM271_18630 [modC] + modB + modA (relation type not given).
  L-Amino acid is linked to the complex of MM271_18235 [aapP] + MM271_18240 [aapM] + MM271_18245 [aapQ] + MM271_18250 [aapJ] (relation type not given).
  Bacitracin is linked to MM271_03240 [bceB] (relation type not given).
  Ciprofloxacin/Norfloxacin/Moxifloxacin is linked to the complex of MM271_12750 [fluoroquinolone transport system ATP-binding protein] + MM271_12755 [fluoroquinolone transport system permease protein] + MM271_12760 [fluoroquinolone transport system permease protein] (relation type not given).
  Maltose/Maltodextrin is linked to ugpC/MM271_01920 [msmX] (relation type not given).
  Betaine/Choline/L-Proline is linked to the complex of MM271_14120 [proV] + MM271_14125 [proW] + MM271_14130 [proX] (relation type not given).
  Galactose oligosaccharide/Cyclomaltodextrin/Maltodextrin is linked to the complex of ugpC/MM271_01920 [msmX] + MM271_07115 [ganQ]/MM271_23285 [ganQ] + MM271_07110 [ganP]/MM271_23290 [ganP] + MM271_07105 [cycB]/MM271_23295 [cycB] (relation type not given).
  L-Valine/L-Leucine/L-Isoleucine is linked to the complex of MM271_08680 [livF] + MM271_08675 [livG] + MM271_08670 [livM] + MM271_08665 [livH] + MM271_08685 [livK] (relation type not given).
  Melibiose/Raffinose/Isomaltotriose is linked to the complex of ugpC/MM271_01920 [msmX] + MM271_02320 [msmG] group (MM271_02320 [msmG], MM271_05755 [msmG], MM271_17875 [msmG], MM271_21770 [msmG]) + MM271_02315 [msmF] group (MM271_02315 [msmF], MM271_05750 [msmF], MM271_17880 [msmF], MM271_21775 [msmF]) + MM271_02310 [msmE] group (MM271_02310 [msmE], MM271_05745 [msmE], MM271_13055 [msmE], MM271_17850 [msmE], MM271_17885 [msmE]) (relation type not given).
  Lactose/L-Arabinose is linked to the complex of MM271_06665 [lacG] + MM271_06660 [lacF] + MM271_06655 [lacE] (relation type not given).
  Mannitol/D-Sorbitol is linked to ugpC/MM271_01920 [msmX] (relation type not given).
  D-Methionine is linked to the complex of MM271_21310 [metN] + MM271_21305 [metI] + MM271_21300 [metQ] (relation type not given).
  Sucrose/Maltose/alpha,alpha-Trehalose is linked to ugpC/MM271_01920 [msmX] (relation type not given).
  Aldotetraouronic acid is linked to the complex of MM271_06490 [lplC]/MM271_20680 [lplC] + MM271_06485 [lplB]/MM271_20685 [lplB] + MM271_04030 [lplA]/MM271_06480 [lplA]/MM271_20705 [lplA] (relation type not given).
  Dipeptide/Heme/5-Aminolevulinate is linked to MM271_06520 [dppA] (relation type not given).
  Glutathione is linked to MM271_11540 [gsiC] (relation type not given).
  Nickel(2+) is linked to the complex of nikE/MM271_03475 [nikE] + nikD/MM271_03470 [nikD]/MM271_11550 [nikD] + nikC/MM271_03465 [nikC]/MM271_11545 [nikC] + nikB/MM271_03460 [nikB] + nikA (relation type not given).
  Cellobiose is linked to the complex of ugpC/MM271_01920 [msmX] + MM271_19040 [cebG] + MM271_19045 [cebF] + MM271_19050 [cebE] (relation type not given).
  alpha-1,5-L-Arabinobiose/alpha-1,5-L-Arabinotriose/alpha-1,5-L-Arabinotetraose is linked to the complex of ugpC/MM271_01920 [msmX] + MM271_01785 [araQ] + MM271_01780 [araP] + MM271_01795 [araN] (relation type not given).
  Chitobiose is linked to ugpC/MM271_01920 [msmX] (relation type not given).
  Xylobiose is linked to MM271_21780 [bxlE] (relation type not given).
  Manganese is linked to the complex of MM271_08855 [mntA] + MM271_08860 [mntB] + MM271_11600 [mntC] (relation type not given).
  Coelichelin/Fe-enterobactin is linked to the complex of MM271_21495 [fagD] + MM271_21490 [fepD] + MM271_21480 [fepC] + MM271_21485 [fepG] (relation type not given).
  D-Glucose/D-Mannose is linked to the complex of ugpC/MM271_01920 [msmX] + MM271_07555 [gtsC] + MM271_07550 [gtsB] + MM271_07545 [gtsA] (relation type not given).
  Adenosine/Inosine/Uridine is linked to the complex of MM271_14840 [bmpA]/MM271_14920 [bmpA] + MM271_14935 [nupC] + MM271_14925 [nupA] + MM271_14930 [nupB] (relation type not given).
  Zinc cation is linked to the complex of MM271_08880 [znuC] + MM271_08885 [znuB]/MM271_08890 [znuB] + MM271_10300 [znuA] (relation type not given).
  D-Xylose is linked to MM271_04230 [xylF]/MM271_05855 [xylF] (relation type not given).
  AI-2/D-Ribose/D-Xylose is linked to MM271_05840 [rbsB]/MM271_15940 [rbsB] (relation type not given).
  Cobalt ion is linked to the complex of cbiQ + MM271_12220 [cbiM] + MM271_12185 [cbiO] (relation type not given).
  Nickel is linked to the complex of cbiQ + MM271_12220 [cbiM] + MM271_12185 [cbiO] (relation type not given).
  Biotin is linked to MM271_04340 [bioY] (relation type not given).
  Biotin is linked to the complex of MM271_00865 [ecfT] + MM271_00855 [ecfA1] + MM271_04340 [bioY] + MM271_00860 [ecfA2] (relation type not given).
  sn-Glycerol 3-phosphate is linked to the complex of MM271_05720 [ugpC] + MM271_01755 [ugpE]/MM271_05730 [ugpE] + MM271_01750 [ugpA]/MM271_05725 [ugpA] + MM271_01745 [ugpB]/MM271_05735 [ugpB] (relation type not given).

## Genes
  MM271_13045: substrate-binding domain-containing protein [K05772]
  MM271_13040: ABC transporter permease [K05773]
  MM271_13035: ATP-binding cassette domain-containing protein [K06857; EC 7.3.2.6]
  MM271_07885: aliphatic sulfonate ABC transporter substrate-binding protein [K15553]
  MM271_07890: ABC transporter permease [K15554]
  MM271_07895: ABC transporter ATP-binding protein [K15555; EC 7.6.2.14]
  MM271_17640: ABC transporter substrate-binding protein [K15598]
  MM271_17635: ABC transporter permease [K15599]
  MM271_17630: ABC transporter ATP-binding protein [K15600]
  modA (MM271_18620): molybdate ABC transporter substrate-binding protein [K02020]
  modB (MM271_18625): molybdate ABC transporter permease subunit [K02018]
  MM271_18630: ATP-binding cassette domain-containing protein [K02017; EC 7.3.2.5]
  MM271_01300: extracellular solute-binding protein [K02012]
  MM271_22170: ABC transporter substrate-binding protein [K02012]
  MM271_01305: iron ABC transporter permease [K02011]
  MM271_22165: iron ABC transporter permease [K02011]
  MM271_01295: ABC transporter ATP-binding protein [K02010; EC 7.2.2.7]
  MM271_22160: ABC transporter ATP-binding protein [K02010; EC 7.2.2.7]
  MM271_14130: glycine/betaine ABC transporter [K02002]
  MM271_14125: proline/glycine betaine ABC transporter permease [K02001]
  MM271_14120: glycine betaine/L-proline ABC transporter ATP-binding protein [K02000; EC 7.6.2.9]
  MM271_01920: ABC transporter ATP-binding protein [K10112; EC 7.5.2.-]
  ugpC (MM271_07590): sn-glycerol-3-phosphate ABC transporter ATP-binding protein UgpC [K10112; EC 7.5.2.-]
  MM271_07105: extracellular solute-binding protein [K15770]
  MM271_23295: extracellular solute-binding protein [K15770]
  MM271_07110: sugar ABC transporter permease [K15771]
  MM271_23290: sugar ABC transporter permease [K15771]
  MM271_07115: sugar ABC transporter permease [K15772]
  MM271_23285: sugar ABC transporter permease [K15772]
  MM271_02310: extracellular solute-binding protein [K10117]
  MM271_05745: ABC transporter substrate-binding protein [K10117]
  MM271_13055: extracellular solute-binding protein [K10117]
  MM271_17850: ABC transporter substrate-binding protein [K10117]
  MM271_17885: ABC transporter substrate-binding protein [K10117]
  MM271_02315: sugar ABC transporter permease [K10118]
  MM271_05750: sugar ABC transporter permease [K10118]
  MM271_17880: sugar ABC transporter permease [K10118]
  MM271_21775: sugar ABC transporter permease [K10118]
  MM271_02320: carbohydrate ABC transporter permease [K10119]
  MM271_05755: carbohydrate ABC transporter permease [K10119]
  MM271_17875: carbohydrate ABC transporter permease [K10119]
  MM271_21770: carbohydrate ABC transporter permease [K10119]
  MM271_06655: extracellular solute-binding protein [K10188]
  MM271_06660: sugar ABC transporter permease [K10189]
  MM271_06665: carbohydrate ABC transporter permease [K10190]
  MM271_04030: extracellular solute-binding protein [K17318]
  MM271_06480: extracellular solute-binding protein [K17318]
  MM271_20705: ABC transporter substrate-binding protein [K17318]
  MM271_06485: sugar ABC transporter permease [K17319]
  MM271_20685: sugar ABC transporter permease [K17319]
  MM271_06490: carbohydrate ABC transporter permease [K17320]
  MM271_20680: carbohydrate ABC transporter permease [K17320]
  MM271_19050: extracellular solute-binding protein [K10240]
  MM271_19045: sugar ABC transporter permease [K10241]
  MM271_19040: carbohydrate ABC transporter permease [K10242]
  MM271_01795: ABC transporter substrate-binding protein [K17234]
  MM271_01780: sugar ABC transporter permease [K17235]
  MM271_01785: carbohydrate ABC transporter permease [K17236]
  MM271_21780: extracellular solute-binding protein [K17326]
  MM271_05940: sugar-binding protein [K10546]
  MM271_15920: sugar-binding protein [K10546]
  MM271_05950: sugar ABC transporter permease [K10547]
  MM271_15910: sugar ABC transporter permease [K10547]
  MM271_05945: ATP-binding cassette domain-containing protein [K10548; EC 7.5.2.-]
  MM271_15915: sugar ABC transporter ATP-binding protein [K10548; EC 7.5.2.-]
  MM271_14840: BMP family ABC transporter substrate-binding protein [K07335]
  MM271_14920: BMP family ABC transporter substrate-binding protein [K07335]
  MM271_14930: ABC transporter permease [K23535]
  MM271_14935: ABC transporter permease [K23536]
  MM271_14925: ABC transporter ATP-binding protein [K23537]
  MM271_07545: ABC transporter substrate-binding protein [K17315]
  MM271_07550: sugar ABC transporter permease [K17316]
  MM271_07555: carbohydrate ABC transporter permease [K17317]
  MM271_05840: substrate-binding domain-containing protein [K10439]
  MM271_15940: substrate-binding domain-containing protein [K10439]
  MM271_04230: substrate-binding domain-containing protein [K10543]
  MM271_05855: substrate-binding domain-containing protein [K10543]
  MM271_01745: ABC transporter substrate-binding protein [K05813]
  MM271_05735: ABC transporter substrate-binding protein [K05813]
  MM271_01750: sugar ABC transporter permease [K05814]
  MM271_05725: sugar ABC transporter permease [K05814]
  MM271_01755: carbohydrate ABC transporter permease [K05815]
  MM271_05730: carbohydrate ABC transporter permease [K05815]
  MM271_05720: ABC transporter ATP-binding protein [K05816; EC 7.6.2.10]
  MM271_19090: PstS family phosphate ABC transporter substrate-binding protein [K02040]
  pstC (MM271_19085): phosphate ABC transporter permease subunit PstC [K02037]
  pstA (MM271_19080): phosphate ABC transporter permease PstA [K02038]
  pstB (MM271_19075): phosphate ABC transporter ATP-binding protein PstB [K02036; EC 7.3.2.1]
  phnD (MM271_04375): phosphate/phosphite/phosphonate ABC transporter substrate-binding protein [K02044]
  phnD (MM271_15650): phosphate/phosphite/phosphonate ABC transporter substrate-binding protein [K02044]
  MM271_19000: phosphate/phosphite/phosphonate ABC transporter substrate-binding protein [K02044]
  MM271_04360: ABC transporter permease subunit [K02042]
  MM271_04365: ABC transporter permease subunit [K02042]
  phnE (MM271_15645): phosphonate ABC transporter, permease protein PhnE [K02042]
  phnE (MM271_19015): phosphonate ABC transporter, permease protein PhnE [K02042]
  phnE (MM271_19020): phosphonate ABC transporter, permease protein PhnE [K02042]
  phnC (MM271_04370): phosphonate ABC transporter ATP-binding protein [K02041; EC 7.3.2.2]
  phnC (MM271_15640): phosphonate ABC transporter ATP-binding protein [K02041; EC 7.3.2.2]
  phnC (MM271_19010): phosphonate ABC transporter ATP-binding protein [K02041; EC 7.3.2.2]
  MM271_02835: transporter substrate-binding domain-containing protein [K10036]
  MM271_02830: amino acid ABC transporter permease [K10037]
  MM271_02825: amino acid ABC transporter ATP-binding protein [K10038; EC 7.4.2.1]
  MM271_04355: amino acid ABC transporter ATP-binding protein [K10038; EC 7.4.2.1]
  MM271_18250: amino acid ABC transporter substrate-binding protein [K09969]
  MM271_18245: ABC transporter permease subunit [K09970]
  MM271_18240: amino acid ABC transporter permease [K09971]
  MM271_18235: amino acid ABC transporter ATP-binding protein [K09972; EC 7.4.2.1]
  MM271_08685: ABC transporter substrate-binding protein [K01999]
  MM271_08665: branched-chain amino acid ABC transporter permease [K01997]
  MM271_08670: branched-chain amino acid ABC transporter permease [K01998]
  MM271_08675: ABC transporter ATP-binding protein [K01995]
  MM271_08680: ABC transporter ATP-binding protein [K01996]
  MM271_21300: MetQ/NlpA family ABC transporter substrate-binding protein [K02073]
  MM271_21305: ABC transporter permease [K02072]
  MM271_21310: methionine ABC transporter ATP-binding protein [K02071]
  MM271_06520: ABC transporter substrate-binding protein [K12368]
  nikA (MM271_03455): nickel ABC transporter substrate-binding protein [K15584]
  nikA (MM271_03720): nickel ABC transporter substrate-binding protein [K15584]
  MM271_03460: ABC transporter permease [K15585]
  nikB (MM271_03725): nickel ABC transporter permease subunit NikB [K15585]
  MM271_03465: ABC transporter permease subunit [K15586]
  nikC (MM271_03730): nickel ABC transporter permease subunit NikC [K15586]
  MM271_11545: ABC transporter permease subunit [K15586]
  MM271_03470: ABC transporter ATP-binding protein [K15587; EC 7.2.2.11]
  nikD (MM271_03735): nickel import ATP-binding protein NikD [K15587; EC 7.2.2.11]
  MM271_11550: ABC transporter ATP-binding protein [K15587; EC 7.2.2.11]
  MM271_03475: ABC transporter ATP-binding protein [K10824; EC 7.2.2.11]
  nikE (MM271_03740): nickel import ATP-binding protein NikE [K10824; EC 7.2.2.11]
  MM271_11540: ABC transporter permease [K13890]
  MM271_21495: iron-siderophore ABC transporter substrate-binding protein [K25286]
  MM271_21490: iron ABC transporter permease [K23186]
  MM271_21485: iron chelate uptake ABC transporter family permease subunit [K23187]
  MM271_21480: ABC transporter ATP-binding protein [K23188; EC 7.2.2.17, 7.2.2.-]
  MM271_11600: metal ABC transporter substrate-binding protein [K19975]
  MM271_08860: metal ABC transporter permease [K19976]
  MM271_08855: metal ABC transporter ATP-binding protein [K19973; EC 7.2.2.5]
  MM271_10300: zinc ABC transporter substrate-binding protein [K09815]
  MM271_08885: metal ABC transporter permease [K09816]
  MM271_08890: metal ABC transporter permease [K09816]
  MM271_08880: metal ABC transporter ATP-binding protein [K09817; EC 7.2.2.20]
  MM271_12220: CbiM family transporter [K02007]
  cbiQ (MM271_12215): cobalt ECF transporter T component CbiQ [K02008]
  MM271_12185: ATP-binding cassette domain-containing protein [K02006]
  MM271_04340: biotin transporter BioY [K03523]
  MM271_00865: energy-coupling factor transporter transmembrane protein EcfT [K16785]
  MM271_00855: energy-coupling factor transporter ATPase [K16786; EC 7.-.-.-]
  MM271_00860: energy-coupling factor ABC transporter ATP-binding protein [K16787; EC 7.-.-.-]
  MM271_22070: ABC transporter permease [K09690]
  MM271_22065: ATP-binding cassette domain-containing protein [K09691; EC 7.5.2.14]
  MM271_03240: ABC transporter permease [K11632]
  MM271_09385: ABC transporter permease [K20460]
  MM271_09390: ABC transporter permease [K20461]
  MM271_09380: ABC transporter ATP-binding protein [K20459]
  MM271_12760: ABC transporter permease [K16905]
  MM271_12755: hypothetical protein [K16906]
  MM271_12750: ABC transporter ATP-binding protein [K16907; EC 7.6.2.-]
  ftsX (MM271_21790): permease-like cell division protein FtsX [K09811]
  ftsE (MM271_21795): cell division ATP-binding protein FtsE [K09812]
  MM271_15190: ABC transporter permease [K16918]
  MM271_07060: DUF6449 domain-containing protein [K16919]
  MM271_07065: ABC transporter ATP-binding protein [K16921]
  MM271_15195: ABC transporter ATP-binding protein [K16920]
  MM271_10205: ABC transporter transmembrane domain-containing protein [K18889]
  MM271_12410: ABC transporter ATP-binding protein/permease [K18889]
  MM271_16140: ABC transporter transmembrane domain-containing protein [K18889]
  MM271_10210: ABC transporter ATP-binding protein/permease [K18890]
  MM271_12415: ABC transporter ATP-binding protein/permease [K18890]
  MM271_16135: ABC transporter ATP-binding protein/permease [K18890]
  MM271_06570: ABC transporter ATP-binding protein/permease [K18104; EC 7.6.2.2]
  MM271_02705: ABC transporter ATP-binding protein/permease [K18887]
  MM271_11780: ABC transporter ATP-binding protein/permease [K18887]
  MM271_02710: ABC transporter ATP-binding protein/permease [K18888]
  MM271_11785: ABC transporter ATP-binding protein/permease [K18888]
  cydC (MM271_02585): thiol reductant ABC exporter subunit CydC [K16012]
  cydD (MM271_02580): thiol reductant ABC exporter subunit CydD [K16013]
  abc-f (MM271_03330): ABC-F type ribosomal protection protein [K18231]

This pathway is ABC transporters - Alkalihalobacillus sp. LMS39.
KEGG pathway alkl02010
Class: Environmental Information Processing > Membrane transport

The ATP-binding cassette (ABC) transporters form one of the largest known protein families, and are widespread in bacteria, archaea, and eukaryotes. They couple ATP hydrolysis to active transport of a wide variety of substrates such as ions, sugars, lipids, sterols, peptides, proteins, and drugs. The structure of a prokaryotic ABC transporter usually consists of three components; typically two integral membrane proteins each having six transmembrane segments, two peripheral proteins that bind and hydrolyze ATP, and a periplasmic (or lipoprotein) substrate-binding protein. Many of the genes for the three components form operons as in fact observed in many bacterial and archaeal genomes. On the other hand, in a typical eukaryotic ABC transporter, the membrane spanning protein and the ATP-binding protein are fused, forming a multi-domain protein with the membrane-spanning domain (MSD) and the nucleotide-binding domain (NBD).
